Organism: Lupinus albus
Source: MapMan bin assignment (PLAZA 5.0)

Component VPS20 (2):
Lalb_Chr08g0238191, Lalb_Chr11g0068611

Component VPS32/SNF7 (5):
Lalb_Chr05g0223491, Lalb_Chr09g0331691, Lalb_Chr14g0375271, Lalb_Chr16g0390961, Lalb_Chr22g0349821

Component VPS2/CHMP2 (5):
Lalb_Chr07g0181061 Lalb_Chr08g0232491 Lalb_Chr25g0289901 Lalb_Chr08g0233171 Lalb_Chr02g0152621

Component VPS24 (2):
Lalb_Chr01g0004551, Lalb_Chr03g0027661

Associated component VPS46/CHMP1 (2):
Lalb_Chr14g0372911, Lalb_Chr24g0396251

Associated component VPS60 (3):
Lalb_Chr06g0169871, Lalb_Chr21g0312811, Lalb_Chr02g0150941

Associated component FREE1 (2):
Lalb_Chr03g0033451, Lalb_Chr19g0131471

Regulatory component PROS (1):
Lalb_Chr04g0259041

MapMan bin: Vesicle trafficking > endocytic trafficking > ESCRT-mediated sorting > ESCRT-III complex
Identifier: 22.4.1.3
Parent bin: Vesicle trafficking > endocytic trafficking > ESCRT-mediated sorting
Child terms with annotated genes: Vesicle trafficking > endocytic trafficking > ESCRT-mediated sorting > ESCRT-III complex > component VPS20 (2); Vesicle trafficking > endocytic trafficking > ESCRT-mediated sorting > ESCRT-III complex > component VPS32/SNF7 (5); Vesicle trafficking > endocytic trafficking > ESCRT-mediated sorting > ESCRT-III complex > component VPS2/CHMP2 (5); Vesicle trafficking > endocytic trafficking > ESCRT-mediated sorting > ESCRT-III complex > component VPS24 (2); Vesicle trafficking > endocytic trafficking > ESCRT-mediated sorting > ESCRT-III complex > associated component VPS46/CHMP1 (2); Vesicle trafficking > endocytic trafficking > ESCRT-mediated sorting > ESCRT-III complex > associated component VPS60 (3); Vesicle trafficking > endocytic trafficking > ESCRT-mediated sorting > ESCRT-III complex > associated component FREE1 (2); Vesicle trafficking > endocytic trafficking > ESCRT-mediated sorting > ESCRT-III complex > regulatory component PROS (1)
